Homologous recombination - Podarcis muralis (common wall lizard)
KEGG pathway pmua03440
Organism: Podarcis muralis (common wall lizard) (Eukaryotes > Animals > Reptiles > Squamata)
Projected from a reference pathway through KEGG orthologs, so not all of it need apply to this organism.
Class: Genetic Information Processing > Replication and repair

[Interactions and regulation (reference wiring, genes placed by orthology)]
ATM phosphorylates BRCA1.
BRCA1 binds BRIP1, BARD1, RBBP8, PALB2 and ABRAXAS1.
BRCA1 is linked to BRCA2/114589974 [BRCA2] and SEM1/114593704 [SHFM1] (relation type not given).
RBBP8 binds MRE11.
BRIP1 binds TOPBP1.
BRCA2/114589974 [BRCA2] binds SEM1/114593704 [SHFM1].
PALB2 binds BRCA2/114589974 [BRCA2].
RAD50 binds MRE11 and RBBP8.
RAD50 is linked to NBN (relation type not given).
BABAM1/114590427 [BABAM] binds BABAM2, BRCC3 and ABRAXAS1.
BABAM1/114590427 [BABAM] is linked to UIMC1 (relation type not given).
SYCP3 inhibits BRCA2/114589974 [BRCA2].

[Genes]
PNPT1 (114594886): polyribonucleotide nucleotidyltransferase 1, mitochondrial isoform X1 [K00962; EC 2.7.7.8]
CDK1 (114597159): cyclin-dependent kinase 1 [K02087; EC 2.7.11.22, 2.7.11.23]
MCM5 (114605139): DNA replication licensing factor MCM5 [K02209; EC 5.6.2.3]
MCM7 (114599916): DNA replication licensing factor MCM7 isoform X1 [K02210; EC 5.6.2.3]
MCM4 (114600633): DNA replication licensing factor MCM4 [K02212; EC 5.6.2.3]
CHEK1 (114585208): serine/threonine-protein kinase Chk1 isoform X1 [K02216; EC 2.7.11.1]
POLD1 (114581708): DNA polymerase delta catalytic subunit isoform X1 [K02327; EC 2.7.7.7]
POLD2 (114585179): DNA polymerase delta subunit 2 [K02328]
MCM2 (114591743): DNA replication licensing factor MCM2 [K02540; EC 5.6.2.3]
MCM3 (114593526): DNA replication licensing factor MCM3 [K02541; EC 5.6.2.3]
MCM6 (114604626): DNA replication licensing factor MCM6 [K02542; EC 5.6.2.3]
RAD1 (114606404): cell cycle checkpoint protein RAD1 [K02830; EC 3.1.11.2]
SSBP1 (114605178): single-stranded DNA-binding protein, mitochondrial isoform X1 [K03111]
TOP3A (114584608): DNA topoisomerase 3-alpha isoform X1 [K03165; EC 5.6.2.1]
TOP3B (114586447): LOW QUALITY PROTEIN: DNA topoisomerase 3-beta-1 [K03165; EC 5.6.2.1]
POLD3 (114595524): DNA polymerase delta subunit 3-like [K03504]
114595525: DNA polymerase delta subunit 3-like [K03504]
POLD4 (114602003): DNA polymerase delta subunit 4 [K03505]
TP53 (114608083): cellular tumor antigen p53 [K04451]
RAD51 (114593878): DNA repair protein RAD51 homolog 1 [K04482]
ATM (114595683): serine-protein kinase ATM isoform X1 [K04728; EC 2.7.11.1]
ATR (114597839): serine/threonine-protein kinase ATR isoform X1 [K06640; EC 2.7.11.1]
CHEK2 (114587126): serine/threonine-protein kinase Chk2 isoform X1 [K06641; EC 2.7.11.1]
RAD17 (114606274): cell cycle checkpoint protein RAD17 isoform X1 [K06662]
RPA1 (114585078): replication protein A 70 kDa DNA-binding subunit [K07466]
MLH1 (114607881): DNA mismatch repair protein Mlh1 isoform X1 [K08734]
MSH6 (114594849): DNA mismatch repair protein Msh6 [K08737]
114589974: breast cancer type 2 susceptibility protein-like [K08775]
BRCA2 (114595785): breast cancer type 2 susceptibility protein isoform X1 [K08775]
MUS81 (114586370): crossover junction endonuclease MUS81 isoform X1 [K08991; EC 3.1.22.-]
SLX4 (114584230): LOW QUALITY PROTEIN: structure-specific endonuclease subunit SLX4 [K10484]
UBE2N (114605860): ubiquitin-conjugating enzyme E2 N [K10580; EC 2.3.2.23]
HERC2 (114596351): E3 ubiquitin-protein ligase HERC2 isoform X1 [K10595; EC 2.3.2.26]
BRCA1 (114581534): breast cancer type 1 susceptibility protein isoform X1 [K10605; EC 2.3.2.27]
RAD18 (114591798): E3 ubiquitin-protein ligase RAD18 isoform X1 [K10627; EC 2.3.2.27]
RNF8 (114594549): E3 ubiquitin-protein ligase RNF8 isoform X1 [K10667; EC 2.3.2.27]
BARD1 (114583291): LOW QUALITY PROTEIN: BRCA1-associated RING domain protein 1 [K10683]
UBE2V1 (114599633): ubiquitin-conjugating enzyme E2 variant 1 isoform X1 [K10704]
UBE2V2 (114600631): ubiquitin-conjugating enzyme E2 variant 2 isoform X1 [K10704]
TOPBP1 (114607905): LOW QUALITY PROTEIN: DNA topoisomerase 2-binding protein 1 [K10728]
RECQL4 (114600161): LOW QUALITY PROTEIN: ATP-dependent DNA helicase Q4 [K10730; EC 5.6.2.4]
RPA2 (114603602): replication protein A 32 kDa subunit isoform X1 [K10739]
RPA3 (114607844): replication protein A 14 kDa subunit [K10740]
DNA2 (114597186): DNA replication ATP-dependent helicase\/nuclease DNA2 isoform X1 [K10742; EC 5.6.2.3, 3.1.-.-]
EXO1 (114594436): exonuclease 1 [K10746; EC 3.1.-.-]
LIG1 (114581809): DNA ligase 1 isoform X1 [K10747; EC 6.5.1.1, 6.5.1.6, 6.5.1.7]
MRE11 (114595633): double-strand break repair protein MRE11 isoform X1 [K10865]
RAD50 (114591248): DNA repair protein RAD50 isoform X1 [K10866; EC 3.6.-.-]
NBN (114600445): nibrin [K10867]
RAD51B (114595085): DNA repair protein RAD51 homolog 2 isoform X1 [K10869]
RAD51C (114585971): DNA repair protein RAD51 homolog 3 isoform X1 [K10870]
RAD51D (114585654): DNA repair protein RAD51 homolog 4 isoform X1 [K10871]
RAD52 (114605391): DNA repair protein RAD52 homolog [K10873]
RAD54L (114599053): DNA repair and recombination protein RAD54-like [K10875; EC 5.6.2.-]
RAD54B (114600418): DNA repair and recombination protein RAD54B isoform X1 [K10877; EC 5.6.2.-]
XRCC2 (114607508): DNA repair protein XRCC2 [K10879]
XRCC3 (114607474): DNA repair protein XRCC3 isoform X1 [K10880]
114593704: LOW QUALITY PROTEIN: 26S proteasome complex subunit SEM1-like [K10881]
SEM1 (114594225): LOW QUALITY PROTEIN: 26S proteasome complex subunit SEM1-like [K10881]
EME1 (114590542): crossover junction endonuclease EME1 [K10882; EC 3.1.22.-]
PALB2 (114584093): partner and localizer of BRCA2 isoform X1 [K10897]
WRN (114587515): LOW QUALITY PROTEIN: Werner syndrome ATP-dependent helicase [K10900; EC 5.6.2.4]
BLM (114584261): Bloom syndrome protein isoform X1 [K10901; EC 5.6.2.4]
HUS1 (114608030): checkpoint protein HUS1 isoform X1 [K10903]
ATRIP (114591609): ATR-interacting protein isoform X1 [K10905]
RMI1 (114606929): recQ-mediated genome instability protein 1 [K10990]
RAD9A (114602033): cell cycle checkpoint control protein RAD9A [K10994; EC 3.1.11.2]
RTEL1 (114599787): regulator of telomere elongation helicase 1 [K11136; EC 5.6.2.3]
114581772: histone H2A type 2-C-like [K11251]
114581793: LOW QUALITY PROTEIN: histone H2A-IV-like [K11251]
114582199: histone H2A-beta, sperm-like [K11251]
114582524: histone H2A type 1-E [K11251]
114582712: histone H2A.J [K11251]
H2AX (114585375): histone H2A-beta, sperm [K11251]
114586772: histone H2A type 2-C [K11251]
114588408: histone H2A-like [K11251]
114588593: histone H2A-like [K11251]
114588596: histone H2A-like [K11251]
114589814: histone H2A.J [K11251]
114590420: LOW QUALITY PROTEIN: histone H2A-IV-like [K11251]
MACROH2A1 (114591285): core histone macro-H2A.1 isoform X1 [K11251]
114591721: histone H2A-like [K11251]
114592887: histone H2A type 2-C-like [K11251]
114592888: histone H2A type 2-C-like [K11251]
114592889: histone H2A type 2-B [K11251]
114596389: histone H2A, sperm-like [K11251]
114596484: histone H2A, sperm-like [K11251]
MACROH2A2 (114597213): core histone macro-H2A.2 [K11251]
114602852: histone H2A.V [K11251]
H2AZ1 (114603904): histone H2A.Z [K11251]
114605908: histone H2A-beta, sperm-like [K11251]
PDS5B (114595791): sister chromatid cohesion protein PDS5 homolog B [K11267]
PDS5A (114604583): LOW QUALITY PROTEIN: sister chromatid cohesion protein PDS5 homolog A-like [K11267]
114582192: histone H1-like [K11275]
114582193: histone H1.3-like [K11275]
114582546: histone H1B-like [K11275]
114588607: histone H1.2-like [K11275]
H1-10 (114591722): histone H1x [K11275]
114605472: histone H1.01-like [K11275]
H1-0 (114605921): histone H1.0 [K11275]
114607987: histone H1.4-like [K11275]
114607988: histone H1.4-like [K11275]
BRCC3 (114588839): lys-63-specific deubiquitinase BRCC36 [K11864; EC 3.4.19.-]
BABAM2 (114594574): BRISC and BRCA1-A complex member 2 [K12173]
SLX1A (114582448): structure-specific endonuclease subunit SLX1 [K15078; EC 3.6.1.-]
PIF1 (114599147): ATP-dependent DNA helicase PIF1 [K15255; EC 5.6.2.3]
GEN1 (114593691): flap endonuclease GEN homolog 1 isoform X1 [K15338; EC 3.1.-.-]
BRIP1 (114585453): Fanconi anemia group J protein isoform X1 [K15362; EC 5.6.2.3]
RMI2 (114589042): recQ-mediated genome instability protein 2 [K15365]
PIAS4 (114588302): E3 SUMO-protein ligase PIAS4 isoform X1 [K16065; EC 2.3.2.27]
SYCP3 (114605358): synaptonemal complex protein 3 [K19528]
RBBP8 (114600690): DNA endonuclease RBBP8 isoform X1 [K20773; EC 3.1.-.-]
ABRAXAS1 (114604024): BRCA1-A complex subunit Abraxas 1 isoform X1 [K20774]
UIMC1 (114591433): BRCA1-A complex subunit RAP80 isoform X1 [K20775]
BABAM1 (114588335): BRISC and BRCA1-A complex member 1 [K20776]
114590427: LOW QUALITY PROTEIN: BRISC and BRCA1-A complex member 1-like [K20776]
RNF168 (114597730): E3 ubiquitin-protein ligase RNF168 [K20779; EC 2.3.2.31]
MDC1 (114591985): LOW QUALITY PROTEIN: mediator of DNA damage checkpoint protein 1 [K20780]
TP53BP1 (114584873): TP53-binding protein 1 isoform X1 [K20915]
NSMCE2 (114600257): E3 SUMO-protein ligase NSE2 isoform X1 [K22756; EC 2.3.2.-]
114607644: fidgetin-like protein 1 [K22766; EC 5.6.2.-]
114607645: fidgetin-like protein 1 [K22766; EC 5.6.2.-]
SMC5 (114606176): structural maintenance of chromosomes protein 5 isoform X1 [K22803]
SMC6 (114593690): structural maintenance of chromosomes protein 6 isoform X1 [K22804]
SPIDR (114600636): DNA repair-scaffolding protein isoform X1 [K22806]
NSMCE1 (114584288): non-structural maintenance of chromosomes element 1 homolog [K22817; EC 2.3.2.27]
114588164: non-structural maintenance of chromosomes element 3 homolog isoform X1 [K22823]
114590507: non-structural maintenance of chromosomes element 4 homolog A-like [K22825]
NSMCE4A (114597423): non-structural maintenance of chromosomes element 4 homolog A [K22825]
114605715: non-structural maintenance of chromosomes element 4 homolog A-like [K22825]
ZSWIM7 (114585202): zinc finger SWIM domain-containing protein 7 isoform X1 [K25770]
SWSAP1 (114587707): ATPase SWSAP1 isoform X1 [K25771]
SLF1 (114606147): SMC5-SMC6 complex localization factor protein 1 isoform X1 [K26126]
SLF2 (114597539): SMC5-SMC6 complex localization factor protein 2 isoform X1 [K26127]
